Organism: Anthoceros agrestis
Source: MapMan bin assignment (PLAZA 5.0)

Genes assigned to this bin (1):
- AagrBONN_evm.TU.Sc2ySwM_362.896

MapMan bin: Chromatin organisation > nucleosome remodeling > ISWI chromatin remodeling complexes > ISWI-CDD complex > component DDR
Identifier: 12.4.2.4.1
Parent bin: Chromatin organisation > nucleosome remodeling > ISWI chromatin remodeling complexes > ISWI-CDD complex
